Type X secretion system in Desulfolithobacter dissulfuricans GF1

Genome GCF_025998535.1 (Thermodesulfobacteriota); 1 of 6 orthologous groups present.

- ChiX, Type X secretion system peptidoglycan hydrolase component ChiX (COG6078): GF1_RS06100 (WP_267928747.1, 94 aa)
Not found in this genome: ChiW (COG6077), ChiY (COG6079), ChiZ (COG6080), LydA (COG6081), ZliS (COG3926)
